Galactose metabolism in Uria aalge

Class: Carbohydrate metabolism. Proteins placed by automatic annotation (unreviewed entries).

Member: UDP-glucose 4-epimerase (EC 5.1.3.2); UDP-N-acetylglucosamine 4-epimerase (EC 5.1.3.7). Genes: Gale (URIAAL_R09035, A0A7L3TNP9)
  UDP-alpha-D-glucose = UDP-alpha-D-galactose [RHEA:22168]
  UDP-N-acetyl-alpha-D-glucosamine = UDP-N-acetyl-alpha-D-galactosamine [RHEA:20517]
Member: aldose 1-epimerase (EC 5.1.3.3). Genes: Galm (URIAAL_R08024, A0A7L3UGA4)
  alpha-D-galactose = beta-D-galactose [RHEA:28675]
